Solute transport > carrier-mediated transport > MOP superfamily > MATE family > metal-citrate complex transporter (FRD)
Calamus simplicifolius, MapMan bin assignment (PLAZA 5.0)

Identifier: 24.2.4.1.3
Parent bin: Solute transport > carrier-mediated transport > MOP superfamily > MATE family

Genes assigned to this bin (6):
CALSI_Maker00038526, CALSI_Maker00001206, CALSI_Maker00041981, CALSI_Maker00012045, CALSI_Maker00018225, CALSI_Maker00028942
